Organism: Amycolatopsis dendrobii. Proteins placed by automatic annotation (unreviewed entries).

Sub-pathway: menaquinol from 1,4-dihydroxy-2-naphthoate
Step 1 of 2: 1,4-dihydroxy-2-naphthoate polyprenyltransferase (EC 2.5.1.74). Genes: menA (H4281_08750, A0A7W3VUF2)
  an all-trans-polyprenyl diphosphate + 1,4-dihydroxy-2-naphthoate + H(+) = a 2-demethylmenaquinol + CO2 + diphosphate [RHEA:26478]
Step 2 of 2: demethylmenaquinone methyltransferase (EC 2.1.1.163). Genes: menG (H4281_08685, A0A7W3VU26)
  a 2-demethylmenaquinol + S-adenosyl-L-methionine = a menaquinol + S-adenosyl-L-homocysteine + H(+) [RHEA:42640]

Not placed at a step:
Member: o-succinylbenzoate synthase (EC 4.2.1.113). Genes: menC (H4281_42310, A0A7W3W6U1)
  (1R,6R)-6-hydroxy-2-succinyl-cyclohexa-2,4-diene-1-carboxylate = 2-succinylbenzoate + H2O [RHEA:10196]
Member: 2-succinyl-5-enolpyruvyl-6-hydroxy-3-cyclohexene-1-carboxylic-acid synthase (EC 2.2.1.9). Genes: menD (H4281_08735, A0A7W3VUC6)
  isochorismate + 2-oxoglutarate + H(+) = 5-enolpyruvoyl-6-hydroxy-2-succinyl-cyclohex-3-ene-1-carboxylate + CO2 [RHEA:25593]
Member: 1,4-dihydroxy-2-naphthoyl-CoA synthase (EC 4.1.3.36). Genes: menB (H4281_08740, A0A7W3VV63), menB (H4281_29515, A0A7W3ZDT8)
  2-succinylbenzoyl-CoA + H(+) = 1,4-dihydroxy-2-naphthoyl-CoA + H2O [RHEA:26562]
Other members. Genes: menC (H4281_05950, A0A7W3VT55)

Pathway: menaquinone biosynthesis (quinol/quinone metabolism) in Amycolatopsis dendrobii.
